A KEGG organism pathway
Organism: Salinicoccus halodurans (Prokaryotes > Bacteria > Bacilli > Salinicoccus)
Genes are placed on KEGG's reference pathway by orthology. The organism may not use every step.

Interactions and regulation (reference wiring, genes placed by orthology)
  Key: -> activation, -| inhibition, => induced expression, =| repressed expression, --- binding, -+- dissociation, ..> indirect effect, -/- lost interaction, ... state change.
  Orthophosphate is linked to the complex of AAT16_07010 [pstB] + AAT16_07005 [pstA] + AAT16_07000 [pstC] + AAT16_06995 [pstS] (relation type not given)
  Orthophosphoric monoester is linked to the complex of AAT16_04640 [phnC] + AAT16_04645 [phnE]/AAT16_04650 [phnE] + AAT16_04635 [phnD] (relation type not given)
  Teichoic acid is linked to the complex of AAT16_03715 [tagH] group (AAT16_03715 [tagH], AAT16_03760 [tagH], AAT16_03975 [tagH], AAT16_09875 [tagH]) + AAT16_03690 [tagG]/AAT16_03755 [tagG]/AAT16_03980 [tagG] (relation type not given)
  Alkanesulfonate is linked to the complex of AAT16_13540 [ssuB] + AAT16_13545 [ssuC] + AAT16_13550 [ssuA] (relation type not given)
  Hemine is linked to the complex of AAT16_00875 [hrtA] + AAT16_00880 [hrtB] (relation type not given)
  Molybdate is linked to the complex of AAT16_00615 [modB] + AAT16_00610 [modA] (relation type not given)
  L-Cystine is linked to the complex of AAT16_12570 [tcyN] + AAT16_12555 [tcyM] + AAT16_12560 [tcyL] + AAT16_12565 [tcyK] (relation type not given)
  Bacitracin is linked to the complex of AAT16_08570 [bceA] + AAT16_08565 [bceB] (relation type not given)
  S-Methyl-L-cysteine is linked to the complex of AAT16_00915 [yxeO] + AAT16_00920 [yxeN] + AAT16_01230 [yxeM] (relation type not given)
  Maltose/Maltodextrin is linked to AAT16_01210 [msmX] (relation type not given)
  Betaine/Choline/L-Proline is linked to the complex of AAT16_06520 [opuA]/AAT16_10025 [opuA] + AAT16_10010 [opuBD]/AAT16_10020 [opuBD] + AAT16_06515 [opuC]/AAT16_10015 [opuC] (relation type not given)
  Galactose oligosaccharide/Cyclomaltodextrin/Maltodextrin is linked to AAT16_01210 [msmX] (relation type not given)
  Melibiose/Raffinose/Isomaltotriose is linked to AAT16_01210 [msmX] (relation type not given)
  Mannitol/D-Sorbitol is linked to AAT16_01210 [msmX] (relation type not given)
  D-Methionine is linked to the complex of AAT16_00785 [metN] group (AAT16_00785 [metN], AAT16_02855 [metN], AAT16_06315 [metN], AAT16_12200 [metN]) + AAT16_00790 [metI] group (AAT16_00790 [metI], AAT16_02860 [metI], AAT16_06320 [metI], AAT16_12205 [metI]) + AAT16_00795 [metQ] group (AAT16_00795 [metQ], AAT16_02865 [metQ], AAT16_06325 [metQ], AAT16_12210 [metQ]) (relation type not given)
  Sucrose/Maltose/alpha,alpha-Trehalose is linked to AAT16_01210 [msmX] (relation type not given)
  Oligopeptide is linked to the complex of AAT16_01585 [oppF] + AAT16_01590 [oppD] + AAT16_01595 [oppC]/AAT16_12645 [oppC] + AAT16_01600 [oppB]/AAT16_12650 [oppB] + AAT16_01605 [oppA]/AAT16_12655 [oppA] (relation type not given)
  Cellobiose is linked to AAT16_01210 [msmX] (relation type not given)
  alpha-1,5-L-Arabinobiose/alpha-1,5-L-Arabinotriose/alpha-1,5-L-Arabinotetraose is linked to AAT16_01210 [msmX] (relation type not given)
  Chitobiose is linked to AAT16_01210 [msmX] (relation type not given)
  D-Glucose/D-Mannose is linked to AAT16_01210 [msmX] (relation type not given)
  Zinc cation is linked to the complex of AAT16_06955 [znuC] + AAT16_06960 [znuB] + AAT16_04665 [znuA]/AAT16_10335 [znuA] (relation type not given)
  Zinc cation/Manganese/Fe2+ is linked to the complex of AAT16_01750 [troB] + AAT16_01740 [troD] + AAT16_01745 [troC] + AAT16_01755 [troA] (relation type not given)
  AI-2/D-Ribose/D-Xylose is linked to the complex of AAT16_04460 [rbsA]/AAT16_11370 [rbsA] + rbsC/AAT16_11365 [rbsC] + AAT16_04470 [rbsB]/AAT16_11355 [rbsB]/AAT16_11380 [rbsB] (relation type not given)
  Biotin is linked to AAT16_03100 [bioY] (relation type not given)
  Biotin is linked to the complex of AAT16_01445 [ecfT]/AAT16_06015 [ecfT] + cbiO + AAT16_03100 [bioY] + AAT16_01440 [ecfA2] (relation type not given)

Genes
  AAT16_13550: nitrate ABC transporter substrate-binding protein [K15553]
  AAT16_13545: ABC transporter permease [K15554]
  AAT16_13540: sugar ABC transporter ATPase [K15555; EC 7.6.2.14]
  AAT16_00610: molybdenum ABC transporter substrate-binding protein [K02020]
  AAT16_00615: molybdenum ABC transporter permease [K02018]
  AAT16_06515: glycine/betaine ABC transporter permease [K05845]
  AAT16_10015: glycine/betaine ABC transporter substrate-binding protein [K05845]
  AAT16_10010: amino acid ABC transporter permease [K05846]
  AAT16_10020: choline ABC transporter permease [K05846]
  AAT16_06520: glycine/betaine ABC transporter ATP-binding protein [K05847; EC 7.6.2.9]
  AAT16_10025: glycine/betaine ABC transporter ATP-binding protein [K05847; EC 7.6.2.9]
  AAT16_01210: sugar ABC transporter ATP-binding protein [K10112; EC 7.5.2.-]
  AAT16_04470: D-ribose transporter subunit RbsB [K10439]
  AAT16_11355: hypothetical protein [K10439]
  AAT16_11380: sugar ABC transporter substrate-binding protein [K10439]
  rbsC (AAT16_04465): ribose ABC transporter permease [K10440]
  AAT16_11365: ABC transporter permease [K10440]
  AAT16_04460: hypothetical protein [K10441; EC 7.5.2.7]
  AAT16_11370: sugar ABC transporter ATP-binding protein [K10441; EC 7.5.2.7]
  AAT16_04455: ribose ABC transporter [K06726; EC 5.4.99.62]
  AAT16_06995: thioredoxine reductase [K02040]
  AAT16_07000: phosphate ABC transporter permease [K02037]
  AAT16_07005: phosphate ABC transporter permease [K02038]
  AAT16_07010: phosphate ABC transporter ATP-binding protein [K02036; EC 7.3.2.1]
  AAT16_04635: phosphonate ABC transporter substrate-binding protein [K02044]
  AAT16_04645: phosphonate ABC transporter permease [K02042]
  AAT16_04650: phosphonate ABC transporter permease [K02042]
  AAT16_04640: phosphonate ABC transporter ATP-binding protein [K02041; EC 7.3.2.2]
  AAT16_12565: hypothetical protein [K16957]
  AAT16_12560: hypothetical protein [K16958]
  AAT16_12555: hypothetical protein [K16959]
  AAT16_12570: amino acid ABC transporter ATP-binding protein [K16960; EC 7.4.2.1]
  AAT16_01230: amino acid-binding protein [K16961]
  AAT16_00920: ABC transporter permease [K16962]
  AAT16_00915: amino acid ABC transporter ATP-binding protein [K16963]
  AAT16_00795: YaeC family lipoprotein [K02073]
  AAT16_02865: methionine ABC transporter substrate-binding protein [K02073]
  AAT16_06325: methionine ABC transporter ATPase [K02073]
  AAT16_12210: methionine ABC transporter substrate-binding protein [K02073]
  AAT16_00790: methionine ABC transporter ATP-binding protein [K02072]
  AAT16_02860: methionine ABC transporter permease [K02072]
  AAT16_06320: methionine ABC transporter permease [K02072]
  AAT16_12205: methionine ABC transporter permease [K02072]
  AAT16_00785: metal ABC transporter ATP-binding protein [K02071]
  AAT16_02855: methionine ABC transporter ATP-binding protein [K02071]
  AAT16_06315: methionine ABC transporter ATP-binding protein [K02071]
  AAT16_12200: phosphate ABC transporter ATP-binding protein [K02071]
  AAT16_01605: ABC transporter substrate-binding protein [K15580]
  AAT16_12655: hypothetical protein [K15580]
  AAT16_01600: peptide ABC transporter permease [K15581]
  AAT16_12650: peptide ABC transporter permease [K15581]
  AAT16_01595: diguanylate cyclase [K15582]
  AAT16_12645: peptide ABC transporter permease [K15582]
  AAT16_01590: peptide ABC transporter ATP-binding protein [K15583]
  AAT16_01585: peptide ABC transporter ATP-binding protein [K10823]
  AAT16_04665: hypothetical protein [K09815]
  AAT16_10335: ABC transporter substrate-binding protein [K09815]
  AAT16_06960: metal ABC transporter permease [K09816]
  AAT16_06955: zinc ABC transporter ATP-binding protein [K09817; EC 7.2.2.20]
  AAT16_01755: hypothetical protein [K11707]
  AAT16_01745: zinc ABC transporter permease [K11708]
  AAT16_01740: metal ABC transporter permease [K11709]
  AAT16_01750: peptide transporter [K11710; EC 7.2.2.5]
  AAT16_03100: hypothetical protein [K03523]
  AAT16_01445: transporter [K16785]
  AAT16_06015: hypothetical protein [K16785]
  cbiO (AAT16_01435): cobalt transporter ATP-binding subunit [K16786; EC 7.-.-.-]
  AAT16_01440: cobalt ABC transporter [K16787; EC 7.-.-.-]
  AAT16_03690: teichoic acid ABC transporter permease [K09692]
  AAT16_03755: teichoic acid ABC transporter permease [K09692]
  AAT16_03980: teichoic acid ABC transporter permease [K09692]
  AAT16_03715: teichoic acid ABC transporter ATP-binding protein [K09693; EC 7.5.2.4]
  AAT16_03760: teichoic acid ABC transporter ATP-binding protein [K09693; EC 7.5.2.4]
  AAT16_03975: hypothetical protein [K09693; EC 7.5.2.4]
  AAT16_09875: hypothetical protein [K09693; EC 7.5.2.4]
  AAT16_00880: hemin ABC transporter permease [K09813]
  AAT16_00875: hemin ABC transporter ATP-binding protein [K09814; EC 7.6.2.-]
  AAT16_08565: hypothetical protein [K11632]
  AAT16_08570: bacitracin ABC transporter ATP-binding protein [K11631]
  AAT16_02315: hypothetical protein [K16919]
  AAT16_02310: ABC transporter [K16921]
  AAT16_06185: multidrug ABC transporter ATP-binding protein [K18889]
  AAT16_06305: multidrug ABC transporter ATP-binding protein [K18889]
  AAT16_06190: multidrug ABC transporter ATP-binding protein [K18890]
  AAT16_06310: ABC transporter ATP-binding protein [K18890]
  AAT16_10455: multidrug ABC transporter permease [K18104; EC 7.6.2.2]
  AAT16_05995: ABC transporter ATP-binding protein [K18887]
  AAT16_06000: multidrug ABC transporter ATP-binding protein [K18888]
  AAT16_02445: hypothetical protein [K16012]
  AAT16_02440: hypothetical protein [K16013]
  AAT16_10715: ABC transporter [K18231]
  AAT16_09620: hypothetical protein [K19349]

This pathway is ABC transporters - Salinicoccus halodurans.
KEGG pathway shv02010
Class: Environmental Information Processing > Membrane transport
